Gut microbiome atlas model msp_1887: Pantothenate and CoA biosynthesis
Organism: unclassified Sutterella (metagenomic species pangenome msp_1887)
6 reactions.
The model file names no subsystems; reactions are grouped by the subsystem or pathway that their identifiers have in BiGG, VMH, KEGG or MetaCyc, so a group may be only a fragment of its pathway.

1. CoA:apo-[acyl-carrier-protein] pantetheinephosphotransferase (rxn06023), EC 2.7.8.7
   CoA + apo-ACP => Adenosine 3-5-bisphosphate + ACP  (cytosol)

2. ATP:pantothenate 4'-phosphotransferase (rxn12510), EC 2.7.1.33
   ATP + PAN => ADP + 4-phosphopantothenate  (cytosol)

3. phosphopantothenate-cysteine ligase (rxn09177), EC 6.3.2.5
   CTP + L-Cysteine + 4-phosphopantothenate => PPi + CMP + (R)-4'-Phosphopantothenoyl-L-cysteine  (cytosol)

4. N-[(R)-4'-Phosphopantothenoyl]-L-cysteine carboxy-lyase (rxn02341), EC 4.1.1.36
   H+ + (R)-4'-Phosphopantothenoyl-L-cysteine => CO2 + Phosphopantetheine  (cytosol)

5. ATP:pantetheine-4'-phosphate adenylyltransferase (rxn02175), EC 2.7.7.3
   ATP + Phosphopantetheine <=> PPi + Dephospho-CoA  (cytosol)

6. ATP:dephospho-CoA 3'-phosphotransferase (rxn00100), EC 2.7.1.24
   ATP + Dephospho-CoA => ADP + CoA  (cytosol)